Sphingolipid metabolism - Streptacidiphilus sp. P02-A3a
KEGG pathway strh00600
Organism: Streptacidiphilus sp. P02-A3a (Prokaryotes > Bacteria > Actinomycetota > Streptacidiphilus)
The steps and any description are KEGG's general ones. This genome's genes are matched to them by orthology.
Class: Metabolism > Lipid metabolism

## Reactions
* Digalactosylceramide => Galactosylceramide. Digalactosylceramide + H2O <=> Galactosylceramide + D-Galactose (R04019, EC 3.2.1.22). Catalysed by alpha-galactosidase: GXP74_18665, GXP74_18685.
* Glucosylceramide => N-Acylsphingosine. Glucosylceramide + H2O <=> D-Glucose + N-Acylsphingosine (R01498, EC 3.2.1.45). Catalysed by glucosylceramidase: GXP74_03505.
* Lactosylceramide => Glucosylceramide. Lactosylceramide + H2O <=> Glucosylceramide + D-Galactose (R03355, EC 3.2.1.23). Catalysed by beta-galactosidase: GXP74_29060.
* Gangliotriaosylceramide-II3 sulfate => Lactosylceramide sulfate. Gangliotriaosylceramide-II3 sulfate + H2O <=> Lactosylceramide sulfate + N-Acetyl-D-galactosamine (R12963, EC 3.2.1.52). Catalysed by hexosaminidase: GXP74_06315, GXP74_06560, GXP74_19415, GXP74_27510.
* GM4 => Galactosylceramide. Galactosylceramide + N-Acetylneuraminate <=> GM4 + H2O (R04018, EC 3.2.1.18). Catalysed by sialidase-1: GXP74_26435.
* Globoside => alpha-D-Galactosyl-(1->4)-beta-D-galactosyl-(1->4)-beta-D-glucosyl-(1<->1)-ceramide. alpha-D-Galactosyl-(1->4)-beta-D-galactosyl-(1->4)-beta-D-glucosyl-(1<->1)-ceramide + N-Acetyl-D-galactosamine <=> Globoside + H2O (R04184, EC 3.2.1.52). Catalysed by hexosaminidase: GXP74_06315, GXP74_06560, GXP74_19415, GXP74_27510.
* alpha-D-Galactosyl-(1->4)-beta-D-galactosyl-(1->4)-beta-D-glucosyl-(1<->1)-ceramide => Lactosylceramide. alpha-D-Galactosyl-(1->4)-beta-D-galactosyl-(1->4)-beta-D-glucosyl-(1<->1)-ceramide + H2O <=> D-Galactose + Lactosylceramide (R03618, EC 3.2.1.22). Catalysed by alpha-galactosidase: GXP74_18665, GXP74_18685.
* N-Acetyl-D-galactosaminyl-(N-acetylneuraminyl)-D-galactosyl-D-glucosylceramide => GM3. N-Acetyl-D-galactosaminyl-(N-acetylneuraminyl)-D-galactosyl-D-glucosylceramide + H2O <=> GM3 + N-Acetyl-D-galactosamine (R04586, EC 3.2.1.52). Catalysed by hexosaminidase: GXP74_06315, GXP74_06560, GXP74_19415, GXP74_27510.
* GM3 => Lactosylceramide. Lactosylceramide + N-Acetylneuraminate <=> GM3 + H2O (R03491, EC 3.2.1.18). Catalysed by sialidase-1: GXP74_26435.
* GA2 => Lactosylceramide. GA2 + H2O <=> Lactosylceramide + N-Acetyl-D-galactosamine (R03492, EC 3.2.1.52). Catalysed by hexosaminidase: GXP74_06315, GXP74_06560, GXP74_19415, GXP74_27510.
* D-Glucosylsphingosine => Sphingosine. D-Glucosylsphingosine + H2O <=> D-Glucose + Sphingosine (R13178, EC 3.2.1.45). Catalysed by glucosylceramidase: GXP74_03505.

## Compounds on the reference map, across all species
L-Serine; Palmitoyl-CoA; N-Acylsphingosine; Sphingosine; Ethanolamine phosphate; Sphingomyelin; Sphinganine; Sphinganine 1-phosphate; Glucosylceramide; Lactosylceramide; Psychosine; Galactosylceramide; 3-Dehydrosphinganine; Ceramide 1-phosphate; D-Glucosylsphingosine; Globoside; Lactosylceramide sulfate; Sphingosyl-phosphocholine; GM3; alpha-D-Galactosyl-(1->4)-beta-D-galactosyl-(1->4)-beta-D-glucosyl-(1<->1)-ceramide; N-Acetyl-D-galactosaminyl-(N-acetylneuraminyl)-D-galactosyl-D-glucosylceramide; D-Galactosyl-N-acetyl-D-galactosaminyl-(N-acetylneuraminyl)-D-galactosyl-D-glucosylceramide; Ceramide 2-aminoethylphosphonate; Ceramide phosphoethanolamine; Sphingosine 1-phosphate; Sulfatide; Digalactosylceramide; Digalactosylceramide sulfate; GM4; GA2; GA1; Dihydroceramide; Phytosphingosine; Phytoceramide; Gangliotriaosylceramide-II3 sulfate; Oxidized ceramide

## Related pathways
* Glycine, serine and threonine metabolism
